Hedgehog signaling pathway - fly - Frieseomelitta varia
KEGG pathway fvi04341
Organism: Frieseomelitta varia (Eukaryotes > Animals > Insects > Hymenoptera)
Genes are placed on KEGG's reference pathway by orthology. The organism may not use every step.
Class: Environmental Information Processing > Signal transduction

## Interactions and regulation (reference wiring, genes placed by orthology)
  122538210 [PTCH1] inhibits smo.
  122535059 [BOI] binds 122538210 [PTCH1].
  Su(fu) binds ci.
  cos binds ci, fu, Pka-C1/122534344 [PKA], CkIalpha/gish/122528156 [CSNK1E] and 122534670 [GSK3B].
  122534670 [GSK3B] activates ci by phosphorylation.
  CkIalpha/gish/122528156 [CSNK1E] activates ci by phosphorylation.
  Pka-C1/122534344 [PKA] activates ci by phosphorylation.
  Smurf activates 122538210 [PTCH1].
  fu inhibits Su(fu).
  fu activates cos and ci by phosphorylation.
  Su(fu) inhibits ci.
  cos binds smo.
  CkIalpha/gish/122528156 [CSNK1E] activates smo by phosphorylation.
  Pka-C1/122534344 [PKA] activates smo by phosphorylation.
  Gprk2 activates smo by phosphorylation.
  The complex of slmb + Cul1 + SkpA + Roc1a ubiquitinates ci.
  ci represses expression of rdx/122528104 [SPOP], 122538210 [PTCH1], 122529106 [BMP4] and 122529243 [EN]/122529249 [EN].
  The complex of Cul3 + rdx/122528104 [SPOP] ubiquitinates ci.
  ci induces expression of rdx/122528104 [SPOP], 122538210 [PTCH1], 122529106 [BMP4] and 122529243 [EN]/122529249 [EN].

## Genes
  122538210: protein patched-like [K06225]
  smo (122528629): protein smoothened isoform X1 [K06226]
  cos (122531535): kinesin-like protein costa [K06227]
  fu (122533043): serine/threonine-protein kinase fused isoform X1 [K06228; EC 2.7.11.1]
  122534344: cAMP-dependent protein kinase catalytic subunit 1-like [K04345; EC 2.7.11.11]
  Pka-C1 (122527740): cAMP-dependent protein kinase catalytic subunit 1 [K04345; EC 2.7.11.11]
  CkIalpha (122534227): casein kinase I [K08957; EC 2.7.11.1]
  gish (122531852): casein kinase I isoform X1 [K08958; EC 2.7.11.1]
  122528156: casein kinase I-like isoform X1 [K08960; EC 2.7.11.1]
  122534670: glycogen synthase kinase-3 beta-like isoform X1 [K03083; EC 2.7.11.26]
  ci (122533928): transcriptional activator cubitus interruptus isoform X1 [K16799]
  Su(fu) (122535861): suppressor of fused homolog [K06229]
  slmb (122532799): beta-TrCP isoform X1 [K03362]
  Cul1 (122530362): cullin-1 [K03347]
  SkpA (122538526): S-phase kinase-associated protein 1 [K03094]
  Roc1a (122537109): RING-box protein 1A [K03868; EC 2.3.2.32]
  rdx (122527879): speckle-type POZ protein isoform X1 [K10523]
  122528104: protein roadkill-like isoform X1 [K10523]
  122529106: protein decapentaplegic-like [K04662]
  122529243: homeobox protein engrailed-1a-like [K09319]
  122529249: putative uncharacterized protein DDB_G0291608 isoform X1 [K09319]
  rasp (122536965): protein-cysteine N-palmitoyltransferase Rasp [K24678; EC 2.3.1.-]
  122534108: protein dispatched [K24680]
  122535059: interference hedgehog-like isoform X1 [K20245]
  Smurf (122535323): E3 ubiquitin-protein ligase SMURF1 [K04678; EC 2.3.2.26]
  Gprk2 (122538604): G protein-coupled receptor kinase 2 [K08291; EC 2.7.11.16]
  Cul3 (122527056): cullin-3 [K03869]
